Osmoregulated periplasmic glucan (OPG) biosynthesis in Pseudideonella sakaiensis

Class: Glycan metabolism. Proteins placed by automatic annotation (unreviewed entries).

Other members. Genes: ISF6_0651 (A0A0K8NXH9)
